DNA replication in Clavibacter phaseoli

Class: Genetic information processing. Proteins placed by automatic annotation (unreviewed entries).

Member: ribonucleoside-diphosphate reductase (EC 1.17.4.1). Genes: ITJ42_14640 (A0A8I0SMI9), ITJ42_14645 (A0A8I0VE06)
  a 2'-deoxyribonucleoside 5'-diphosphate + [thioredoxin]-disulfide + H2O = a ribonucleoside 5'-diphosphate + [thioredoxin]-dithiol [RHEA:23252]
